L-leucine biosynthesis in Hydrocarboniclastica marina

Class: Amino-acid biosynthesis. Proteins placed by automatic annotation (unreviewed entries).

Sub-pathway: L-leucine from 3-methyl-2-oxobutanoate
Step 1 of 4: 2-isopropylmalate synthase (EC 2.3.3.13). Genes: leuA (soil367_07475, A0A4P7XFM0)
  3-methyl-2-oxobutanoate + acetyl-CoA + H2O = (2S)-2-isopropylmalate + CoA + H(+) [RHEA:21524]
Step 2 of 4: 3-isopropylmalate dehydratase (EC 4.2.1.33). Genes: leuD (soil367_09875, A0A4P7XHR4), leuC (soil367_09880, A0A4P7XMR1)
  (2R,3S)-3-isopropylmalate = (2S)-2-isopropylmalate [RHEA:32287]
Step 3 of 4: 3-isopropylmalate dehydrogenase (EC 1.1.1.85). Genes: leuB (soil367_09870, A0A4P7XIR1)
  (2R,3S)-3-isopropylmalate + NAD(+) = 4-methyl-2-oxopentanoate + CO2 + NADH [RHEA:32271]
Step 4 of 4: branched-chain-amino-acid transaminase (EC 2.6.1.42). Genes: ilvE (soil367_03120, A0A4P7XDR1)
  L-isoleucine + 2-oxoglutarate = (S)-3-methyl-2-oxopentanoate + L-glutamate [RHEA:24801]
  L-leucine + 2-oxoglutarate = 4-methyl-2-oxopentanoate + L-glutamate [RHEA:18321]
  L-valine + 2-oxoglutarate = 3-methyl-2-oxobutanoate + L-glutamate [RHEA:24813]
